MapMan bin: Nutrient uptake > metal homeostasis > iron > regulation > bHLH-IVa-class iron homeostasis regulator
Species: Triticum aestivum
Database: MapMan bin assignment (PLAZA 5.0)
Identifier: 25.4.2.1.7
Parent bin: Nutrient uptake > metal homeostasis > iron > regulation

Genes assigned to this bin (46):
- LOC123114191 (transcription factor bHLH18)
- TraesCS4A03G1013500
- TraesCS4B03G0869800
- LOC123095965 (transcription factor bHLH18)
- TraesCS5A03G1293500
- TraesCS3B03G0068400
- TraesCS4D03G0767100
- TraesCS3A03G0039600
- TraesCS3D03G0028000
- TraesCS5B03G1261100
- LOC123094228 (transcription factor bHLH18)
- LOC123082748 (transcription factor bHLH18)
- TraesCS4B03G0804900
- TraesCS4D03G0720600
- LOC123110121 (transcription factor NAI1)
- TraesCS5B03G1261000
- LOC123115276 (transcription factor bHLH18)
- TraesCS4A03G1013600
- LOC123147270 (transcription factor NAI1-like)
- TraesCS3A03G0039500
- TraesCS4B03G0900100
- LOC123087026 (transcription factor bHLH18)
- LOC123099362 (transcription factor bHLH25)
- TraesCS4B03G0640400
- LOC123099359 (transcription factor bHLH18)
- TraesCS4B03G0996700
- LOC123102008 (transcription factor NAI1-like)
- LOC123100114 (transcription factor bHLH18-like)
- LOC123090258 (transcription factor bHLH19-like)
- LOC123082455 (transcription factor bHLH19)
- LOC123090934 (transcription factor bHLH18)
- LOC123099361 (transcription factor bHLH18)
- LOC123090260 (transcription factor bHLH18)
- TraesCS5A03G1185100
- LOC123090632 (transcription factor bHLH25)
- LOC123082454 (transcription factor bHLH18)
- LOC123117632 (transcription factor bHLH18-like)
- LOC123094224 (transcription factor NAI1)
- LOC123162060 (transcription factor NAI1-like)
- LOC123123678 (transcription factor bHLH18)
- LOC123119129 (transcription factor NAI1)
- TraesCS4D03G0720400
- TraesCS4A03G0117300
- TraesCS4D03G0029900
- LOC123094226 (transcription factor bHLH25)
- LOC123089885 (anthocyanin regulatory R-S protein-like)
